Folate biosynthesis - Carboxydothermus hydrogenoformans
KEGG pathway chy00790
Organism: Carboxydothermus hydrogenoformans (Prokaryotes > Bacteria > Clostridia > Carboxydothermus)
Genes are placed on KEGG's reference pathway by orthology. The organism may not use every step.
Class: Metabolism > Metabolism of cofactors and vitamins

Tetrahydrofolate biosynthesis, GTP => THF (module M00126, partly present)
1. GTP => Formamidopyrimidine nucleoside triphosphate. GTP + H2O <=> Formamidopyrimidine nucleoside triphosphate (R00428, EC 3.5.4.16). Catalysed by GTP cyclohydrolase IA: folE (CHY_0955).
2. Formamidopyrimidine nucleoside triphosphate => 2,5-Diaminopyrimidine nucleoside triphosphate. Formamidopyrimidine nucleoside triphosphate + H2O <=> 2,5-Diaminopyrimidine nucleoside triphosphate + Formate (R05046, EC 3.5.4.16). Catalysed by GTP cyclohydrolase IA: folE.
3. 2,5-Diaminopyrimidine nucleoside triphosphate <=> 2,5-Diamino-6-(5'-triphosphoryl-3',4'-trihydroxy-2'-oxopentyl)-amino-4-oxopyrimidine (R05048, EC 3.5.4.16). Catalysed by GTP cyclohydrolase IA: folE.
4. 2,5-Diamino-6-(5'-triphosphoryl-3',4'-trihydroxy-2'-oxopentyl)-amino-4-oxopyrimidine => 7,8-Dihydroneopterin 3'-triphosphate. 7,8-Dihydroneopterin 3'-triphosphate + H2O <=> 2,5-Diamino-6-(5'-triphosphoryl-3',4'-trihydroxy-2'-oxopentyl)-amino-4-oxopyrimidine (R04639, EC 3.5.4.16). Catalysed by GTP cyclohydrolase IA: folE.
5. 7,8-Dihydroneopterin 3'-triphosphate => Dihydroneopterin phosphate. Reaction R04638. No gene is listed for this step.
6. Dihydroneopterin phosphate => 7,8-Dihydroneopterin. Reaction R04621. No gene is listed for this step.
7. 7,8-Dihydroneopterin => 6-(Hydroxymethyl)-7,8-dihydropterin. 7,8-Dihydroneopterin <=> Glycolaldehyde + 6-(Hydroxymethyl)-7,8-dihydropterin (R03504, EC 4.1.2.25). Catalysed by 7,8-dihydroneopterin aldolase/epimerase/oxygenase: folB (CHY_2382).
8. 6-(Hydroxymethyl)-7,8-dihydropterin => 6-Hydroxymethyl-7,8-dihydropterin diphosphate. ATP + 6-(Hydroxymethyl)-7,8-dihydropterin <=> AMP + 6-Hydroxymethyl-7,8-dihydropterin diphosphate (R03503, EC 2.7.6.3). Catalysed by 2-amino-4-hydroxy-6-hydroxymethyldihydropteridine diphosphokinase: folK (CHY_2381).
9. From the product of step 7: 6-(Hydroxymethyl)-7,8-dihydropterin => Dihydropteroate. 6-(Hydroxymethyl)-7,8-dihydropterin + 4-Aminobenzoate <=> Dihydropteroate + H2O (R03066, EC 2.5.1.15). Catalysed by dihydropteroate synthase: folP (CHY_2383).
10. From the product of step 8: 6-Hydroxymethyl-7,8-dihydropterin diphosphate => Dihydropteroate. 6-Hydroxymethyl-7,8-dihydropterin diphosphate + 4-Aminobenzoate <=> Diphosphate + Dihydropteroate (R03067, EC 2.5.1.15). Catalysed by dihydropteroate synthase: folP.
11. Dihydropteroate => Dihydrofolate. ATP + Dihydropteroate + L-Glutamate <=> ADP + Orthophosphate + Dihydrofolate (R02237, EC 6.3.2.12, 6.3.2.17). Catalysed by dihydrofolate synthase / folylpolyglutamate synthase: folC (CHY_0335).
12. Dihydrofolate <=> Tetrahydrofolate. Reaction R00936 or R00939. No gene is listed for this step.

PreQ1 biosynthesis, GTP => 7-Aminomethyl-7-deazaguanine (module M00988, partly present)
1. GTP => Formamidopyrimidine nucleoside triphosphate. Reaction R00428 (folE), as in step 1 of module M00126.
2. Formamidopyrimidine nucleoside triphosphate => 2,5-Diaminopyrimidine nucleoside triphosphate. Reaction R05046 (folE), as in step 2 of module M00126.
3. 2,5-Diaminopyrimidine nucleoside triphosphate => 2,5-Diamino-6-(5'-triphosphoryl-3',4'-trihydroxy-2'-oxopentyl)-amino-4-oxopyrimidine. Reaction R05048 (folE), as in step 3 of module M00126.
4. 2,5-Diamino-6-(5'-triphosphoryl-3',4'-trihydroxy-2'-oxopentyl)-amino-4-oxopyrimidine => 7,8-Dihydroneopterin 3'-triphosphate. Reaction R04639 (folE), as in step 4 of module M00126.
5. 7,8-Dihydroneopterin 3'-triphosphate => 6-Carboxy-5,6,7,8-tetrahydropterin. 7,8-Dihydroneopterin 3'-triphosphate + H2O <=> 6-Carboxy-5,6,7,8-tetrahydropterin + Acetaldehyde + Triphosphate (R09959, EC 4.1.2.50). Catalysed by 6-pyruvoyltetrahydropterin/6-carboxytetrahydropterin synthase: CHY_0951.
6. 6-Carboxy-5,6,7,8-tetrahydropterin => 7-Carboxy-7-carbaguanine. 6-Carboxy-5,6,7,8-tetrahydropterin <=> 7-Carboxy-7-carbaguanine + Ammonia (R10002, EC 4.3.99.3). Catalysed by 7-carboxy-7-deazaguanine synthase: CHY_0954.
7. 7-Carboxy-7-carbaguanine => 7-Cyano-7-carbaguanine. 2 ATP + Ammonia + 7-Carboxy-7-carbaguanine <=> 2 AMP + 2 Diphosphate + 7-Cyano-7-carbaguanine (R09978, EC 6.3.4.20). Catalysed by 7-cyano-7-deazaguanine synthase: CHY_0952.
8. 7-Cyano-7-carbaguanine => 7-Aminomethyl-7-carbaguanine. Reaction R07605. No gene is listed for this step.

Further reactions
* GTP => 2,5-Diamino-6-(5-phospho-D-ribosylamino)pyrimidin-4(3H)-one. GTP + 4 H2O <=> Formate + 2,5-Diamino-6-(5-phospho-D-ribosylamino)pyrimidin-4(3H)-one + 2 Orthophosphate (R00425, EC 3.5.4.25). Catalysed by 3,4-dihydroxy 2-butanone 4-phosphate synthase / GTP cyclohydrolase II: ribBA (CHY_1473).
* 7,8-Dihydroneopterin 3'-triphosphate => 6-Pyruvoyltetrahydropterin. 7,8-Dihydroneopterin 3'-triphosphate <=> 6-Pyruvoyltetrahydropterin + Triphosphate (R04286, EC 4.2.3.12). Catalysed by 6-pyruvoyltetrahydropterin/6-carboxytetrahydropterin synthase: CHY_0951.
* GTP => (8S)-3',8-Cyclo-7,8-dihydroguanosine 5'-triphosphate. GTP + S-Adenosyl-L-methionine + Reduced acceptor <=> (8S)-3',8-Cyclo-7,8-dihydroguanosine 5'-triphosphate + 5'-Deoxyadenosine + L-Methionine + Acceptor (R09394, EC 4.1.99.22). Catalysed by GTP 3',8-cyclase: moaA (CHY_0802).
* (8S)-3',8-Cyclo-7,8-dihydroguanosine 5'-triphosphate => Precursor Z. (8S)-3',8-Cyclo-7,8-dihydroguanosine 5'-triphosphate + H2O <=> Precursor Z + Diphosphate (R11372, EC 4.6.1.17). Catalysed by cyclic pyranopterin monophosphate synthase: moaC (CHY_0803).
* 7,8-Dihydroneopterin => 7,8-Dihydroxanthopterin. 7,8-Dihydroneopterin + Oxygen <=> 7,8-Dihydroxanthopterin + Formate + Glycolaldehyde (R11037, EC 1.13.11.81). Catalysed by 7,8-dihydroneopterin aldolase/epimerase/oxygenase: folB.
* 7,8-Dihydroneopterin <=> 7,8-Dihydromonapterin (R11073, EC 5.1.99.8). Catalysed by 7,8-dihydroneopterin aldolase/epimerase/oxygenase: folB.
* Tetrahydrofolate <=> THF-L-glutamate. ATP + Tetrahydrofolate + L-Glutamate <=> ADP + Orthophosphate + THF-L-glutamate (R00942, EC 6.3.2.17). Catalysed by dihydrofolate synthase / folylpolyglutamate synthase: folC.
* Chorismate => 4-Amino-4-deoxychorismate. Chorismate + L-Glutamine <=> 4-Amino-4-deoxychorismate + L-Glutamate (R01716, EC 2.6.1.85). Catalysed by para-aminobenzoate synthetase component II: pabA (CHY_1931); para-aminobenzoate synthetase component I: pabB (CHY_1046).
* 4-Amino-4-deoxychorismate => 4-Aminobenzoate. 4-Amino-4-deoxychorismate <=> 4-Aminobenzoate + Pyruvate (R05553, EC 4.1.3.38). Catalysed by 4-amino-4-deoxychorismate lyase: pabC (CHY_2669).
* THF-polyglutamate <=> THF-polyglutamate. ATP + THF-polyglutamate(n) + L-Glutamate <=> ADP + Orthophosphate + THF-polyglutamate(n+1) (R04241, EC 6.3.2.17). Catalysed by dihydrofolate synthase / folylpolyglutamate synthase: folC.
